Organism: Peromyscus maniculatus bairdii. Proteins placed by automatic annotation (unreviewed entries).

Member: molybdopterin synthase (EC 2.8.1.12). Genes: Mocs2 (A0A6I9L938)
  2 [molybdopterin-synthase sulfur-carrier protein]-C-terminal-Gly-aminoethanethioate + cyclic pyranopterin phosphate + H2O = molybdopterin + 2 [molybdopterin-synthase sulfur-carrier protein]-C-terminal Gly-Gly + 2 H(+) [RHEA:26333]
Member: molybdopterin molybdotransferase (EC 2.10.1.1); molybdopterin adenylyltransferase (EC 2.7.7.75). Genes: ENSPEMG00000014571.2 (A0A8C8THK3)
  adenylyl-molybdopterin + molybdate = Mo-molybdopterin + AMP + H(+) [RHEA:35047]
  molybdopterin + ATP + H(+) = adenylyl-molybdopterin + diphosphate [RHEA:31331]
Member: cyclic pyranopterin monophosphate synthase (EC 4.6.1.17); GTP 3',8-cyclase (EC 4.1.99.22). Genes: Mocs1 (A0A8C8W065)
  (8S)-3',8-cyclo-7,8-dihydroguanosine 5'-triphosphate = cyclic pyranopterin phosphate + diphosphate [RHEA:49580]
  GTP + AH2 + S-adenosyl-L-methionine = (8S)-3',8-cyclo-7,8-dihydroguanosine 5'-triphosphate + 5'-deoxyadenosine + L-methionine + A + H(+) [RHEA:49576]

Pathway: molybdopterin biosynthesis (cofactor biosynthesis) in Peromyscus maniculatus bairdii.
